Biosynthesis of unsaturated fatty acids - Quercus suber (cork oak)
KEGG pathway qsu01040
Organism: Quercus suber (cork oak) (Eukaryotes > Plants > Eudicots > Beech family)
Genes are placed on KEGG's reference pathway by orthology. The organism may not use every step.
Class: Metabolism > Lipid metabolism

beta-Oxidation, peroxisome, VLCFA (module M00861, partly present)
1) (6Z,9Z,12Z,15Z,18Z,21Z)-Tetracosahexaenoyl-CoA => (2E,6Z,9Z,12Z,15Z,18Z,21Z)-Tetracosaheptaenoyl-CoA. (6Z,9Z,12Z,15Z,18Z,21Z)-Tetracosahexaenoyl-CoA + Oxygen <=> (2E,6Z,9Z,12Z,15Z,18Z,21Z)-Tetracosaheptaenoyl-CoA + Hydrogen peroxide (R07934, EC 1.3.3.6). Catalysed by acyl-CoA oxidase: 112030698, 112005536, 111999820, 112017283, 112040188.
2) (2E,6Z,9Z,12Z,15Z,18Z,21Z)-Tetracosaheptaenoyl-CoA => (3R,6Z,9Z,12Z,15Z,18Z,21Z)-3-Hydroxytetracosahexaenoyl-CoA. Reaction R07935. No gene is listed for this step.
3) (3R,6Z,9Z,12Z,15Z,18Z,21Z)-3-Hydroxytetracosahexaenoyl-CoA => (6Z,9Z,12Z,15Z,18Z,21Z)-3-Oxotetracosahexaenoyl-CoA. Reaction R07936. No gene is listed for this step.
4) (6Z,9Z,12Z,15Z,18Z,21Z)-3-Oxotetracosahexaenoyl-CoA => (4Z,7Z,10Z,13Z,16Z,19Z)-Docosahexaenoyl-CoA. (4Z,7Z,10Z,13Z,16Z,19Z)-Docosahexaenoyl-CoA + Acetyl-CoA <=> CoA + (6Z,9Z,12Z,15Z,18Z,21Z)-3-Oxotetracosahexaenoyl-CoA (R07937, EC 2.3.1.16). Catalysed by acetyl-CoA acyltransferase 1: 112019568, 112025734, 112034395.
5) New starting compound: (6Z,9Z,12Z,15Z,18Z)-Tetracosapentaenoyl-CoA => (2E,6Z,9Z,12Z,15Z,18Z)-Tetracosahexaenoyl-CoA. (6Z,9Z,12Z,15Z,18Z)-Tetracosapentaenoyl-CoA + Oxygen <=> (2E,6Z,9Z,12Z,15Z,18Z)-Tetracosahexaenoyl-CoA + Hydrogen peroxide (R07950, EC 1.3.3.6). Catalysed by acyl-CoA oxidase: 112030698, 112005536, 111999820, 112017283, 112040188.
6) (2E,6Z,9Z,12Z,15Z,18Z)-Tetracosahexaenoyl-CoA => (3R,6Z,9Z,12Z,15Z,18Z)-3-Hydroxytetracosapentaenoyl-CoA. Reaction R07951. No gene is listed for this step.
7) (3R,6Z,9Z,12Z,15Z,18Z)-3-Hydroxytetracosapentaenoyl-CoA => (6Z,9Z,12Z,15Z,18Z)-3-Oxotetracosapentaenoyl-CoA. Reaction R07952. No gene is listed for this step.
8) (6Z,9Z,12Z,15Z,18Z)-3-Oxotetracosapentaenoyl-CoA => (4Z,7Z,10Z,13Z,16Z)-Docosapentaenoyl-CoA. (4Z,7Z,10Z,13Z,16Z)-Docosapentaenoyl-CoA + Acetyl-CoA <=> CoA + (6Z,9Z,12Z,15Z,18Z)-3-Oxotetracosapentaenoyl-CoA (R07953, EC 2.3.1.16). Catalysed by acetyl-CoA acyltransferase 1: 112019568, 112025734, 112034395.

Further reactions
- (4Z,7Z,10Z,13Z,16Z,19Z)-Docosahexaenoyl-CoA => (4Z,7Z,10Z,13Z,16Z,19Z)-Docosahexaenoic acid. (4Z,7Z,10Z,13Z,16Z,19Z)-Docosahexaenoyl-CoA + H2O <=> CoA + (4Z,7Z,10Z,13Z,16Z,19Z)-Docosahexaenoic acid (R08180, EC 3.1.2.2). Catalysed by acyl-coenzyme A thioesterase 1/2/4: 112035681.
- Palmitoyl-CoA => Hexadecanoic acid. Palmitoyl-CoA + H2O <=> CoA + Hexadecanoic acid (R01274, EC 3.1.2.2). Catalysed by acyl-coenzyme A thioesterase 1/2/4: 112035681.
- Octadecanoyl-[acyl-carrier protein] => Oleoyl-[acyl-carrier protein]. Octadecanoyl-[acyl-carrier protein] + 2 Reduced ferredoxin + Oxygen + 2 H+ <=> Oleoyl-[acyl-carrier protein] + 2 Oxidized ferredoxin + 2 H2O (R03370, EC 1.14.19.2). Catalysed by acyl-[acyl-carrier protein] desaturase: 112011721, 111992805, 111992817, 111989517, 112025684, 112039350.
- 3-Oxostearoyl-CoA + NADPH + H+ => NADP+ + 3-Hydroxyoctadecanoyl-CoA. 3-Oxostearoyl-CoA + NADPH + H+ <=> 3-Hydroxyoctadecanoyl-CoA + NADP+ (R07759, EC 1.1.1.330). Catalysed by 17beta-estradiol 17-dehydrogenase / very-long-chain 3-oxoacyl-CoA reductase: 112015908, 112015935.
- 3-Hydroxyoctadecanoyl-CoA => (2E)-Octadecenoyl-CoA. 3-Hydroxyoctadecanoyl-CoA <=> (2E)-Octadecenoyl-CoA + H2O (R07760, EC 4.2.1.134). Catalysed by very-long-chain (3R)-3-hydroxyacyl-CoA dehydratase: 112018088, 111994437.
- NADPH + H+ + (2E)-Octadecenoyl-CoA => Stearoyl-CoA. (2E)-Octadecenoyl-CoA + NADPH + H+ <=> Stearoyl-CoA + NADP+ (R07761, EC 1.3.1.93). Catalysed by very-long-chain enoyl-CoA reductase: 112027661.
- Oleoyl-CoA => (9Z)-Octadecenoic acid. Oleoyl-CoA + H2O <=> CoA + (9Z)-Octadecenoic acid (R08176, EC 3.1.2.2). Catalysed by acyl-coenzyme A thioesterase 1/2/4: 112035681.
- Links Oleoyl-CoA and Linoleoyl-CoA. Oleoyl-CoA + 2 Ferrocytochrome b5 + Oxygen + 2 H+ <=> Linoleoyl-CoA + 2 Ferricytochrome b5 + 2 H2O (R11043, EC 1.14.19.6). Catalysed by omega-6 fatty acid desaturase / acyl-lipid omega-6 desaturase (Delta-12 desaturase): 112012330, 111998386, 112015494, 112015748.
- gamma-Linolenoyl-CoA => (6Z,9Z,12Z)-Octadecatrienoic acid. gamma-Linolenoyl-CoA + H2O <=> CoA + (6Z,9Z,12Z)-Octadecatrienoic acid (R08181, EC 3.1.2.2). Catalysed by acyl-coenzyme A thioesterase 1/2/4: 112035681.
- Linoleoyl-CoA => Linoleate. Linoleoyl-CoA + H2O <=> CoA + Linoleate (R08177, EC 3.1.2.2). Catalysed by acyl-coenzyme A thioesterase 1/2/4: 112035681.
- (9Z,12Z,15Z)-Octadecatrienoyl-CoA => (9Z,12Z,15Z)-Octadecatrienoic acid. (9Z,12Z,15Z)-Octadecatrienoyl-CoA + H2O <=> CoA + (9Z,12Z,15Z)-Octadecatrienoic acid (R08178, EC 3.1.2.2). Catalysed by acyl-coenzyme A thioesterase 1/2/4: 112035681.
- Stearoyl-CoA => Octadecanoic acid. Stearoyl-CoA + H2O <=> CoA + Octadecanoic acid (R08174, EC 3.1.2.2). Catalysed by acyl-coenzyme A thioesterase 1/2/4: 112035681.
- Eicosanoyl-CoA => Icosanoic acid. Eicosanoyl-CoA + H2O <=> CoA + Icosanoic acid (R08175, EC 3.1.2.2). Catalysed by acyl-coenzyme A thioesterase 1/2/4: 112035681.
- (5Z,8Z,11Z,14Z,17Z)-Icosapentaenoyl-CoA => (5Z,8Z,11Z,14Z,17Z)-Icosapentaenoic acid. (5Z,8Z,11Z,14Z,17Z)-Icosapentaenoyl-CoA + H2O <=> CoA + (5Z,8Z,11Z,14Z,17Z)-Icosapentaenoic acid (R08179, EC 3.1.2.2). Catalysed by acyl-coenzyme A thioesterase 1/2/4: 112035681.
- 8,11,14-Eicosatrienoyl-CoA => Dihomo-gamma-linolenate. 8,11,14-Eicosatrienoyl-CoA + H2O <=> CoA + Dihomo-gamma-linolenate (R08182, EC 3.1.2.2). Catalysed by acyl-coenzyme A thioesterase 1/2/4: 112035681.
- Arachidonyl-CoA => Arachidonate. Arachidonyl-CoA + H2O <=> CoA + Arachidonate (R08183, EC 3.1.2.2). Catalysed by acyl-coenzyme A thioesterase 1/2/4: 112035681.

Modules complete in this genome
- Fatty acid elongation in endoplasmic reticulum (M00415)
